N-acetylneuraminate degradation in Paucilactobacillus suebicus DSM 5007 = KCTC 3549

Class: Amino-sugar metabolism. Proteins placed by automatic annotation (unreviewed entries).

Sub-pathway: D-fructose 6-phosphate from N-acetylneuraminate
Step 5 of 5: glucosamine-6-phosphate deaminase (EC 3.5.99.6). Genes: nagB (FD16_GL000123, A0A0R1W7L8)
  alpha-D-glucosamine 6-phosphate + H2O = beta-D-fructose 6-phosphate + NH4(+) [RHEA:12172]
